Organism: Chitinophaga agrisoli. Proteins placed by automatic annotation (unreviewed entries).

Sub-pathway: 2-amino-4-hydroxy-6-hydroxymethyl-7,8-dihydropteridine diphosphate from 7,8-dihydroneopterin triphosphate
Step 3 of 4: dihydroneopterin aldolase (EC 4.1.2.25). Genes: folB (F0L74_26135, A0A5B2VLE2)
  7,8-dihydroneopterin = 6-hydroxymethyl-7,8-dihydropterin + glycolaldehyde [RHEA:10540]

Sub-pathway: 5,6,7,8-tetrahydrofolate from 7,8-dihydrofolate
Step 1 of 1: dihydrofolate reductase (EC 1.5.1.3). Genes: F0L74_14845 (A0A5B2VY57)
  (6S)-5,6,7,8-tetrahydrofolate + NADP(+) = 7,8-dihydrofolate + NADPH + H(+) [RHEA:15009]

Not placed at a step:
Other members. Genes: folK (F0L74_13000, A0A5B2VYK8)

Pathway: tetrahydrofolate biosynthesis (cofactor biosynthesis) in Chitinophaga agrisoli.
